AMP biosynthesis via de novo pathway in Vitreoscilla filiformis

Class: Purine metabolism. Proteins placed by automatic annotation (unreviewed entries).

Sub-pathway: AMP from IMP
Step 1 of 2: adenylosuccinate synthase (EC 6.3.4.4). Genes: purA (VITFI_CDS2718, A0A221KHR0)
  IMP + L-aspartate + GTP = N(6)-(1,2-dicarboxyethyl)-AMP + GDP + phosphate + 2 H(+) [RHEA:15753]
Step 2 of 2: adenylosuccinate lyase (EC 4.3.2.2). Genes: VITFI_CDS0908 (A0A221KCE8)
  N(6)-(1,2-dicarboxyethyl)-AMP = fumarate + AMP [RHEA:16853]
  (2S)-2-[5-amino-1-(5-phospho-beta-D-ribosyl)imidazole-4-carboxamido]succinate = 5-amino-1-(5-phospho-beta-D-ribosyl)imidazole-4-carboxamide + fumarate [RHEA:23920]
